Valine, leucine and isoleucine degradation in Mycobacterium hassiacum DSM 44199
Subsystem of EMBL GEMs Mycobacterium hassiacum DSM 44199, a genome-scale metabolic model of Mycobacterium hassiacum DSM 44199. It holds 4 reactions and 4 genes.
The model file names no subsystems; reactions are grouped by the subsystem or pathway that their identifiers have in BiGG, VMH, KEGG or MetaCyc, so a group may be only a fragment of its pathway.

1. 3-hydroxyacyl-CoA dehydratase (3-hydroxyisobutyryl-CoA) (mitochondria) (ECOAH12), EC 4.2.1.17
   H2O + 2-Methylprop-2-enoyl-CoA => (S)-3-Hydroxyisobutyryl-CoA  (cytosol)

2. 2 Methylprop 2 enoyl CoA  2 Methylbut 2 enoyl CoA (ECOAH9ir), EC 4.2.1.17
   H2O + Trans-2-Methylbut-2-enoyl-CoA <=> (S)-3-Hydroxy-2-methylbutyryl-CoA  (cytosol)
   Genes: WP_005629082.1 or WP_005632339.1

3. 3 hydroxyacyl CoA dehydrogenase  2 Methylacetoacetyl CoA (HACD9), EC 1.1.1.35
   NAD+ + (S)-3-Hydroxy-2-methylbutyryl-CoA <=> H+ + NADH + 2-Methyl-3-acetoacetyl-CoA  (cytosol)

4. 2-Methylacetyl-CoA thiolase (MACCOAT), EC 2.3.1.9
   CoA + 2-Methyl-3-acetoacetyl-CoA => Acetyl-CoA + Propanoyl-CoA  (cytosol)
   Genes: WP_005626187.1 or WP_005629554.1

Genes: WP_005629082.1, WP_005632339.1, WP_005626187.1, WP_005629554.1